Organism: Aegilops tauschii
Source: MapMan bin assignment (PLAZA 5.0)

Genes assigned to this bin (16):
AET7Gv20486200, AET3Gv20604000, AET3Gv20752600, AET5Gv20662500, AET5Gv20664800, AET5Gv20665000, AET5Gv20665200, AET3Gv20948900, AET1Gv20987500, AET7Gv21123700, AET3Gv20567200, AET7Gv21198200, AET6Gv20762900, AET7Gv20836400, AET4Gv20268800, AET7Gv20634200

MapMan bin: Solute transport > carrier-mediated transport > BART superfamily > AEC family > auxin efflux transporter (PIN)
Identifier: 24.2.5.2.1
Parent bin: Solute transport > carrier-mediated transport > BART superfamily > AEC family
